A KEGG organism pathway
Organism: Toxoplasma gondii (Eukaryotes > Protists > Alveolates > Apicomplexans)
Genes are placed on KEGG's reference pathway by orthology. The organism may not use every step.

Reaction sequence 1
1. IMP => Xanthosine 5'-phosphate. IMP + NAD+ + H2O <=> Xanthosine 5'-phosphate + NADH + H+ (R01130, EC 1.1.1.205). Catalysed by IMP dehydrogenase: IMPDH (7900639).
2. Xanthosine 5'-phosphate => GMP. ATP + Xanthosine 5'-phosphate + Ammonia <=> AMP + Diphosphate + GMP (R01230, EC 6.3.5.2). Catalysed by GMP synthase (glutamine-hydrolysing): TGME49_230450 (7900592). Alternatively: ATP + Xanthosine 5'-phosphate + L-Glutamine + H2O <=> AMP + Diphosphate + GMP + L-Glutamate (R01231, EC 6.3.5.2). Catalysed by GMP synthase (glutamine-hydrolysing): TGME49_230450.
3. GMP <=> GDP. ATP + GMP <=> ADP + GDP (R00332, EC 2.7.4.8). Catalysed by guanylate kinase: TGME49_242730 (7901157).
4. GDP <=> GTP. ATP + GDP <=> ADP + GTP (R00330, EC 2.7.4.6). Catalysed by nucleoside-diphosphate kinase: TGME49_295350 (7897831), TGME49_202210 (7894477); adenylate/nucleoside-diphosphate kinase: TGME49_319308 (7901239).

Reaction sequence 2
1. IMP => N6-(1,2-Dicarboxyethyl)-AMP. GTP + IMP + L-Aspartate <=> GDP + Orthophosphate + N6-(1,2-Dicarboxyethyl)-AMP (R01135, EC 6.3.4.4). Catalysed by adenylosuccinate synthase: TGME49_279450 (7895900).
2. N6-(1,2-Dicarboxyethyl)-AMP => AMP. N6-(1,2-Dicarboxyethyl)-AMP <=> Fumarate + AMP (R01083, EC 4.3.2.2). Catalysed by adenylosuccinate lyase: TGME49_263190 (7901051).
3. AMP <=> ADP. ATP + AMP <=> 2 ADP (R00127, EC 2.7.4.3). Catalysed by adenylate kinase: TGME49_224900 (7897395), TGME49_288320 (7896427), TGME49_281970 (7899714), TGME49_230460 (7900593), TGME49_258640 (7896645), TGME49_307603 (29769733); adenylate kinase: TGME49_233400 (7898371); adenylate/nucleoside-diphosphate kinase: TGME49_319308.
4. ADP <=> ATP. ATP + NDP <=> ADP + Nucleoside triphosphate (R00331, EC 2.7.4.6). Catalysed by nucleoside-diphosphate kinase: TGME49_295350, TGME49_202210; adenylate/nucleoside-diphosphate kinase: TGME49_319308.

Reaction sequence 3
1. ADP => dADP. dADP + Thioredoxin disulfide + H2O <=> Thioredoxin + ADP (R02017, EC 1.17.4.1). Catalysed by ribonucleoside-diphosphate reductase subunit M1: TGME49_294640 (7900252); ribonucleoside-diphosphate reductase subunit M2: TGME49_207060 (7895906).
2. dADP <=> dATP. ATP + dADP <=> ADP + dATP (R01137, EC 2.7.4.6). Catalysed by nucleoside-diphosphate kinase: TGME49_295350, TGME49_202210; adenylate/nucleoside-diphosphate kinase: TGME49_319308.
3. New starting compound: GDP => dGDP. dGDP + Thioredoxin disulfide + H2O <=> GDP + Thioredoxin (R02019, EC 1.17.4.1). Catalysed by ribonucleoside-diphosphate reductase subunit M1: TGME49_294640; ribonucleoside-diphosphate reductase subunit M2: TGME49_207060.
4. dGDP <=> dGTP. ATP + dGDP <=> ADP + dGTP (R01857, EC 2.7.4.6). Catalysed by nucleoside-diphosphate kinase: TGME49_295350, TGME49_202210; adenylate/nucleoside-diphosphate kinase: TGME49_319308.
5. New starting compound: CDP => dCDP. dCDP + Thioredoxin disulfide + H2O <=> Thioredoxin + CDP (R02024, EC 1.17.4.1). Catalysed by ribonucleoside-diphosphate reductase subunit M1: TGME49_294640; ribonucleoside-diphosphate reductase subunit M2: TGME49_207060.
6. dCDP => dCTP. ATP + dCDP <=> ADP + dCTP (R02326, EC 2.7.4.6). Catalysed by nucleoside-diphosphate kinase: TGME49_295350, TGME49_202210; adenylate/nucleoside-diphosphate kinase: TGME49_319308.
7. New starting compound: UDP => dUDP. dUDP + Thioredoxin disulfide + H2O <=> Thioredoxin + UDP (R02018, EC 1.17.4.1). Catalysed by ribonucleoside-diphosphate reductase subunit M1: TGME49_294640; ribonucleoside-diphosphate reductase subunit M2: TGME49_207060.
8. dUDP => dUTP. ATP + dUDP <=> ADP + dUTP (R02331, EC 2.7.4.6). Catalysed by nucleoside-diphosphate kinase: TGME49_295350, TGME49_202210; adenylate/nucleoside-diphosphate kinase: TGME49_319308.

Further reactions
  1-(5'-Phosphoribosyl)-5-amino-4-(N-succinocarboxamide)-imidazole <=> 1-(5'-Phosphoribosyl)-5-amino-4-imidazolecarboxamide. 1-(5'-Phosphoribosyl)-5-amino-4-(N-succinocarboxamide)-imidazole <=> Fumarate + 1-(5'-Phosphoribosyl)-5-amino-4-imidazolecarboxamide (R04559, EC 4.3.2.2). Catalysed by adenylosuccinate lyase: TGME49_263190.
  AMP => IMP. AMP + H2O <=> IMP + Ammonia (R00181, EC 3.5.4.6). Catalysed by AMP deaminase: TGME49_234280 (7900163).
  IMP => Inosine. IMP + H2O <=> Inosine + Orthophosphate (R01126, EC 3.1.3.5, 3.1.3.99, 3.1.3.-). Catalysed by 5'-nucleotidase: TGME49_239620 (7898336), TGME49_216810 (7898505); IMP and pyridine-specific 5'-nucleotidase: TGME49_222710 (7895673).
  AMP => Adenosine. AMP + H2O <=> Adenosine + Orthophosphate (R00183, EC 3.1.3.5). Catalysed by 5'-nucleotidase: TGME49_239620, TGME49_216810.
  Adenosine => Inosine. Adenosine + H2O <=> Inosine + Ammonia (R01560, EC 3.5.4.4). Catalysed by adenosine deaminase: TGME49_215480 (7897046).
  GMP => Guanosine. GMP + H2O <=> Guanosine + Orthophosphate (R01227, EC 3.1.3.5). Catalysed by 5'-nucleotidase: TGME49_239620, TGME49_216810.
  D-Ribose 5-phosphate => 5-Phospho-alpha-D-ribose 1-diphosphate. ATP + D-Ribose 5-phosphate <=> AMP + 5-Phospho-alpha-D-ribose 1-diphosphate (R01049, EC 2.7.6.1). Catalysed by ribose-phosphate pyrophosphokinase: TGME49_220100 (7897882), TGME49_284580 (7896952).
  Hypoxanthine => IMP. IMP + Diphosphate <=> Hypoxanthine + 5-Phospho-alpha-D-ribose 1-diphosphate (R01132, EC 2.4.2.8). Catalysed by hypoxanthine phosphoribosyltransferase: HXGPRT (7895869).
  dAMP <=> dADP. ATP + dAMP <=> ADP + dADP (R01547, EC 2.7.4.3). Catalysed by adenylate kinase: TGME49_224900, TGME49_288320, TGME49_281970, TGME49_230460, TGME49_258640, TGME49_307603; adenylate kinase: TGME49_233400; adenylate/nucleoside-diphosphate kinase: TGME49_319308.
  dAMP <=> Deoxyadenosine. dAMP + H2O <=> Deoxyadenosine + Orthophosphate (R02088, EC 3.1.3.5, 3.1.3.89). Catalysed by 5'-nucleotidase: TGME49_239620, TGME49_216810; 5'-deoxynucleotidase: TGME49_309290 (7900290).
  Deoxyadenosine => Deoxyinosine. Deoxyadenosine + H2O <=> Deoxyinosine + Ammonia (R02556, EC 3.5.4.4). Catalysed by adenosine deaminase: TGME49_215480.
  Adenosine <=> AMP. ATP + Adenosine <=> ADP + AMP (R00185, EC 2.7.1.20). Catalysed by adenosine kinase: TGME49_250880 (7897988).
  Xanthine => Xanthosine 5'-phosphate. Xanthosine 5'-phosphate + Diphosphate <=> Xanthine + 5-Phospho-alpha-D-ribose 1-diphosphate (R02142, EC 2.4.2.8). Catalysed by hypoxanthine phosphoribosyltransferase: HXGPRT.
  Xanthosine 5'-phosphate => Xanthosine. Xanthosine 5'-phosphate + H2O <=> Xanthosine + Orthophosphate (R02719, EC 3.1.3.5). Catalysed by 5'-nucleotidase: TGME49_239620, TGME49_216810.
  P1,P4-Bis(5'-adenosyl)tetraphosphate => ATP. P1,P4-Bis(5'-adenosyl)tetraphosphate + H2O <=> ATP + AMP (R00184, EC 3.6.1.17). Catalysed by bis(5'-nucleosidyl)-tetraphosphatase: TGME49_214780 (7900740).
  3',5'-Cyclic AMP => AMP. 3',5'-Cyclic AMP + H2O <=> AMP (R00191, EC 3.1.4.53). Catalysed by cAMP-specific phosphodiesterase 4: TGME49_224840 (7897638), TGME49_280410 (7899746), TGME49_233065 (7899325), TGME49_258508 (7899062), TGME49_229405 (7900635).
  Guanine => GMP. GMP + Diphosphate <=> Guanine + 5-Phospho-alpha-D-ribose 1-diphosphate (R01229, EC 2.4.2.8). Catalysed by hypoxanthine phosphoribosyltransferase: HXGPRT.
  GDP => GMP. GDP + H2O <=> GMP + Orthophosphate (R00328, EC 3.6.1.6). Catalysed by soluble calcium-activated nucleotidase 1: TGME49_310810 (7900301).
  dGTP => dGMP. dGTP + H2O <=> dGMP + Diphosphate (R01855, EC 3.6.1.-). Catalysed by XTP/dITP diphosphohydrolase: TGME49_202300 (7894446).
  dGMP <=> Deoxyguanosine. dGMP + H2O <=> Deoxyguanosine + Orthophosphate (R01968, EC 3.1.3.5, 3.1.3.89). Catalysed by 5'-nucleotidase: TGME49_239620, TGME49_216810; 5'-deoxynucleotidase: TGME49_309290.
  dGMP <=> dGDP. ATP + dGMP <=> ADP + dGDP (R02090, EC 2.7.4.8). Catalysed by guanylate kinase: TGME49_242730.
  N6-Succino-2-amino-2'-deoxyadenylate => dZMP. N6-Succino-2-amino-2'-deoxyadenylate <=> dZMP + Fumarate (R12851, EC 4.3.2.2). Catalysed by adenylosuccinate lyase: TGME49_263190.
  dZMP => dZDP. dZMP + ATP <=> dZDP + ADP (R12852, EC 2.7.4.8). Catalysed by guanylate kinase: TGME49_242730.
  dZDP => dZTP. dZDP + ATP <=> dZTP + ADP (R12853, EC 2.7.4.6). Catalysed by nucleoside-diphosphate kinase: TGME49_295350, TGME49_202210.
  GTP => P1,P4-Bis(5'-guanosyl) tetraphosphate. P1,P4-Bis(5'-guanosyl) tetraphosphate + H2O <=> GTP + GMP (R01232, EC 3.6.1.17). Catalysed by bis(5'-nucleosidyl)-tetraphosphatase: TGME49_214780.
  P1,P3-Bis(5'-adenosyl) triphosphate => ADP. P1,P3-Bis(5'-adenosyl) triphosphate + H2O <=> ADP + AMP (R00187, EC 3.6.1.29). Catalysed by bis(5'-adenosyl)-triphosphatase: TGME49_320120 (7900824), TGME49_225420 (7897648).
  IDP <=> ITP. ATP + IDP <=> ADP + ITP (R00722, EC 2.7.4.6). Catalysed by nucleoside-diphosphate kinase: TGME49_295350, TGME49_202210; adenylate/nucleoside-diphosphate kinase: TGME49_319308.
  ITP => IMP. ITP + H2O <=> IMP + Diphosphate (R00720, EC 3.6.1.66). Catalysed by XTP/dITP diphosphohydrolase: TGME49_202300.
  IDP => IMP. IDP + H2O <=> IMP + Orthophosphate (R00961, EC 3.6.1.6). Catalysed by soluble calcium-activated nucleotidase 1: TGME49_310810.
  ADP-ribose => D-Ribose 5-phosphate. ADP-ribose + H2O <=> AMP + D-Ribose 5-phosphate (R01054, EC 3.6.1.13, 3.6.1.-). Catalysed by ADP-ribose diphosphatase: TGME49_282190 (7899733).
  alpha-D-Ribose 1-phosphate <=> D-Ribose 5-phosphate (R01057, EC 5.4.2.2). Catalysed by phosphoglucomutase: GPM1 (7898150), GPM2 (7901217).
  P1,P4-Bis(5'-xanthosyl) tetraphosphate => XTP. P1,P4-Bis(5'-xanthosyl) tetraphosphate + H2O <=> XTP + Xanthosine 5'-phosphate (R02805, EC 3.6.1.17). Catalysed by bis(5'-nucleosidyl)-tetraphosphatase: TGME49_214780.
  XTP => Xanthosine 5'-phosphate. XTP + H2O <=> Xanthosine 5'-phosphate + Diphosphate (R02720, EC 3.6.1.66). Catalysed by XTP/dITP diphosphohydrolase: TGME49_202300.
  dIDP <=> dITP. ATP + dIDP <=> ADP + dITP (R03530, EC 2.7.4.6). Catalysed by nucleoside-diphosphate kinase: TGME49_295350, TGME49_202210; adenylate/nucleoside-diphosphate kinase: TGME49_319308.
  dITP => 2'-Deoxyinosine 5'-phosphate. dITP + H2O <=> 2'-Deoxyinosine 5'-phosphate + Diphosphate (R03531, EC 3.6.1.66). Catalysed by XTP/dITP diphosphohydrolase: TGME49_202300.

Compounds on the reference map, across all species
ATP; ADP; CO2; Ammonia; AMP; GDP; Glycine; DNA; GTP; RNA; Glyoxylate; 3'-Phosphoadenylyl sulfate; Adenosine 3',5'-bisphosphate; Sulfate; L-Glutamine; ITP; Urea; IDP; D-Ribose 5-phosphate; 5-Phospho-alpha-D-ribose 1-diphosphate; IMP; dATP; GMP; Adenine; Carbamoyl phosphate; dADP; Oxalate; Adenosine; Adenylyl sulfate; Guanine; Hypoxanthine; dGTP; HCO3-; Inosine; ADP-ribose; Deoxyguanosine; dAMP; dGDP; dGMP; Urate; Xanthine; Guanosine; Allantoate; Deoxyadenosine; 3',5'-Cyclic AMP; (S)-Ureidoglycolate; alpha-D-Ribose 1-phosphate; Xanthosine 5'-phosphate; XTP; Oxalureate; 3',5'-Cyclic GMP; Guanosine 3',5'-bis(diphosphate); P1,P4-Bis(5'-adenosyl)tetraphosphate; P1,P4-Bis(5'-guanosyl) tetraphosphate; dIDP; dITP; 3'-AMP; Oxamate; Xanthosine; (S)-Ureidoglycine; (R)(-)-Allantoin; (S)-Allantoin; 2',3'-Cyclic AMP; N-Formiminoglycine; 5-Phosphoribosylamine; Aminoimidazole ribotide; Adenosine tetraphosphate; Inosine 5'-tetraphosphate; N6-(1,2-Dicarboxyethyl)-AMP; 5'-Phosphoribosylglycinamide; 5-Amino-4-imidazolecarboxyamide; 5'-Phosphoribosyl-N-formylglycinamide; P1,P4-Bis(5'-xanthosyl) tetraphosphate; Guanosine 3'-diphosphate 5'-triphosphate; 2-(Formamido)-N1-(5'-phosphoribosyl)acetamidine; 1-(5'-Phosphoribosyl)-5-amino-4-imidazolecarboxamide; 1-(5'-Phosphoribosyl)-5-formamido-4-imidazolecarboxamide; 1-(5-Phospho-D-ribosyl)-5-amino-4-imidazolecarboxylate; 1-(5'-Phosphoribosyl)-5-amino-4-(N-succinocarboxamide)-imidazole; 5-Aminoimidazole; Deoxyinosine; Urate-3-ribonucleoside; 5-Ureido-4-imidazole carboxylate; 5-Amino-4-imidazole carboxylate; Acetyl adenylate; Guanosine 3'-phosphate; 2',3'-Cyclic GMP; Imidazolone; 2'-Deoxyinosine 5'-phosphate; P1,P3-Bis(5'-adenosyl) triphosphate; 5'-Benzoylphosphoadenosine; 5'-Butyrylphosphoinosine; 5-Hydroxyisourate; 5-Hydroxy-2-oxo-4-ureido-2,5-dihydro-1H-imidazole-5-carboxylate; 5-Carboxyamino-1-(5-phospho-D-ribosyl)imidazole; N6-Succino-2-amino-2'-deoxyadenylate; dZMP; dZDP; dZTP; 8-Hydroxyadenine; 2,8-Dihydroxyadenine

The pathway described above: Purine metabolism - Toxoplasma gondii
KEGG pathway tgo00230
Class: Metabolism > Nucleotide metabolism

Modules complete in this genome
  Adenine ribonucleotide biosynthesis, IMP => ADP,ATP (M00049)
  Guanine ribonucleotide biosynthesis, IMP => GDP,GTP (M00050)
  Deoxyribonucleotide biosynthesis, ADP/GDP/CDP/UDP => dATP/dGTP/dCTP/dUTP (M00053)
  PRPP biosynthesis, ribose-5P => PRPP (M00005)

Related pathways
  Pentose phosphate pathway; Arginine biosynthesis; Alanine, aspartate and glutamate metabolism; Glycine, serine and threonine metabolism; Histidine metabolism; Glyoxylate and dicarboxylate metabolism; Thiamine metabolism; Riboflavin metabolism; Folate biosynthesis
